Path2Models BMID000000142117: Methane metabolism
Organism: Plasmodium cynomolgi strain B
13 reactions and 16 genes.
The model assigns no subsystems; reactions are grouped by the KEGG pathway of their KEGG reaction, so a group may be only a fragment of its pathway. Arrows are two-way because the pipeline did not curate directions.

- D-fructofuranose 1,6-bisphosphate(4-) <=> D-glyceraldehyde 3-phosphate + glycerone phosphate in the intracellular. D-fructose-1,6-bisphosphate D-glyceraldehyde-3-phosphate-lyase (glycerone-phosphate-forming) (EC 4.1.2.13), encoded by PCYB_127030.
- H(+) + D-fructofuranose 1,6-bisphosphate(4-) + ADP <=> ATP + beta-D-fructofuranose 6-phosphate(2-) in the intracellular. ATP:D-fructose-6-phosphate 1-phosphotransferase (EC 2.7.1.11), encoded by PCYB_072300.
- H2O + D-fructofuranose 1,6-bisphosphate(4-) <=> beta-D-fructofuranose 6-phosphate(2-) + phosphate in the intracellular. D-Fructose-1,6-bisphosphate 1-phosphohydrolase (EC 3.1.3.11), encoded by PCYB_072300.
- diphosphate(3-) + AMP + acetyl-CoA(4-) <=> CoA + acetate + ATP in the intracellular. Acetate:CoA ligase (AMP-forming) (EC 6.2.1.1), encoded by PCYB_113020.
- H(+) + oxaloacetate + phosphate <=> CO(2) + H2O + phosphoenolpyruvate in the intracellular. phosphate:oxaloacetate carboxy-lyase (adding phosphate;phosphoenolpyruvate-forming) (EC 4.1.1.31), encoded by PCYB_133190 or PCYB_122090.
- H(+) + CO(2) + reduced ferredoxin + acetyl-CoA(4-) <=> CoA + oxidized ferredoxin + pyruvate in the intracellular. pyruvate:ferredoxin 2-oxidoreductase (CoA-acetylating) (EC 1.2.7.-, 1.2.7.1), encoded by PCYB_052600 or PCYB_061510 or PCYB_093050 or PCYB_126870 or PCYB_145780.
- H2O + pyruvate + ATP <=> 2 H(+) + AMP + phosphoenolpyruvate + phosphate in the intracellular. ATP:pyruvate,water phosphotransferase (EC 2.7.9.2), encoded by PCYB_063070 or PCYB_113120.
- H2O + phosphoenolpyruvate <=> 2-phospho-D-glycerate in the intracellular. 2-phospho-D-glycerate hydro-lyase (phosphoenolpyruvate-forming) (EC 4.2.1.11), encoded by PCYB_082570.
- H(+) + NADH(2-) + formaldehyde <=> methanol + NAD(+) in the intracellular. methanol:NAD+ oxidoreductase (EC 1.1.1.244), encoded by PCYB_012480.
- hydrogen peroxide + formaldehyde <=> methanol + dioxygen in the intracellular. Methanol:oxygen oxidereductase (EC 1.1.3.13), encoded by PCYB_012480.
- 2 H(+) + 2 ferrocytochrome c + formaldehyde <=> methanol + 2 ferricytochrome c in the intracellular. methanol:ferricytochrome-c oxidoreductase (EC 1.1.2.7), encoded by PCYB_012480.
- (6R)-5,10-methylenetetrahydrofolate + H2O + glycine <=> L-serine + (6S)-5,6,7,8-tetrahydrofolate in the intracellular. 5,10-Methylenetetrahydrofolate:glycine hydroxymethyltransferase (EC 2.1.2.1), encoded by PCYB_146130 or PCYB_111510.
- L-serine + glyoxylate <=> glycine + 3-hydroxypyruvate in the intracellular. L-Serine:glyoxylate aminotransferase (EC 2.6.1.45), encoded by PCYB_146130.

Genes: PCYB_127030, PCYB_082570, PCYB_072300, PCYB_113020, PCYB_146130, PCYB_111510, PCYB_133190, PCYB_122090, PCYB_012480, PCYB_052600, PCYB_061510, PCYB_093050, PCYB_126870, PCYB_145780, PCYB_063070, PCYB_113120